A KEGG organism pathway
Organism: Christiangramia flava (Prokaryotes > Bacteria > Bacteroidota > Christiangramia)
Derived from the reference map by orthology, which does not show that the pathway is active here.

[Genes]
GRFL_2473: Chaperone protein HtpG [K04079]
GRFL_3658: tRNA-Met [K14230]
GRFL_3662: tRNA-Met [K14230]
GRFL_3683: tRNA-Met [K14230]
GRFL_0148: Chaperone protein DnaK [K04043]
GRFL_1759: Heat shock protein 60 family chaperone GroEL [K04077; EC 5.6.1.7]

Name of this pathway: Integrated stress response (ISR) signaling pathway - Christiangramia flava
KEGG pathway gfl04156
Class: Cellular Processes > Cell growth and death
